Ectoine biosynthesis in Virgibacillus pantothenticus

Class: Amine and polyamine biosynthesis. Proteins placed by automatic annotation (unreviewed entries).

Sub-pathway: L-ectoine from L-aspartate 4-semialdehyde
Step 1 of 3: diaminobutyrate--2-oxoglutarate transaminase (EC 2.6.1.76). Genes: AFK71_16055 (A0A0L0QMX6)
  L-2,4-diaminobutanoate + 2-oxoglutarate = L-aspartate 4-semialdehyde + L-glutamate [RHEA:11160]
Step 2 of 3: diaminobutyrate acetyltransferase (EC 2.3.1.178). Genes: ectA (AFK71_16050, A0A0L0QMS4)
  L-2,4-diaminobutanoate + acetyl-CoA = (2S)-4-acetamido-2-aminobutanoate + CoA + H(+) [RHEA:16901]
Step 3 of 3: ectoine synthase (EC 4.2.1.108). Genes: ectC (AFK71_16060, A0A0L0QMU1)
  (2S)-4-acetamido-2-aminobutanoate = L-ectoine + H2O [RHEA:17281]
